One subsystem of EMBL GEMs Lysobacter arseniciresistens ZS79, a genome-scale metabolic model of Lysobacter arseniciresistens ZS79: 10 reactions and 1 gene.
The model file names no subsystems; reactions are grouped by the subsystem or pathway that their identifiers have in BiGG, VMH, KEGG or MetaCyc, so a group may be only a fragment of its pathway.

- (R)-3-Hydroxydecanoyl-[acyl-carrier protein] + Coenzyme A <=> Acyl carrier protein + (R)-Hydroxydecanoyl-CoA in the cytosol. 3 Hydroxyacyl ACPCoA Transacylase, no gene assigned.
- (R)-3-Hydroxydodecanoyl-[acyl-carrier protein] + Coenzyme A <=> Acyl carrier protein + (R)-3-Hydroxydodecanoyl-CoA in the cytosol. 3 Hydroxyacyl ACPCoA Transacylase, no gene assigned.
- (R)-3-Hydroxytetradecanoyl-[acyl-carrier protein] + Coenzyme A <=> Acyl carrier protein + (R)-3-hydroxytetradecanoyl-coa in the cytosol. 3 Hydroxyacyl ACPCoA Transacylase, no gene assigned.
- (R)-3-Hydroxyhexanoyl-[acyl-carrier protein] + Coenzyme A <=> Acyl carrier protein + (R)-Hydroxyhexanoyl-CoA in the cytosol. 3 Hydroxyacyl ACPCoA Transacylase, no gene assigned.
- (R)-3-Hydroxyoctanoyl-[acyl-carrier protein] + Coenzyme A <=> Acyl carrier protein + (R)-Hydroxyoctanoyl-CoA in the cytosol. 3 Hydroxyacyl ACPCoA Transacylase, no gene assigned.
- 3-Oxooctanoyl-CoA + H+ + Nicotinamide adenine dinucleotide phosphate - reduced <=> Nicotinamide adenine dinucleotide phosphate + (R)-Hydroxyoctanoyl-CoA in the cytosol. 3R  3 Hydroxyacyl CoANADP oxidoreductase (EC 1.1.1.36), encoded by WP_036207023.1.
- 3-Oxohexanoyl-CoA + H+ + Nicotinamide adenine dinucleotide phosphate - reduced <=> Nicotinamide adenine dinucleotide phosphate + (R)-Hydroxyhexanoyl-CoA in the cytosol. 3R  3 Hydroxyacyl CoANADP oxidoreductase (EC 1.1.1.36), encoded by WP_036207023.1.
- 3-Oxotetradecanoyl-CoA + H+ + Nicotinamide adenine dinucleotide phosphate - reduced <=> Nicotinamide adenine dinucleotide phosphate + (R)-3-hydroxytetradecanoyl-coa in the cytosol. 3R  3 Hydroxyacyl CoANADP oxidoreductase (EC 1.1.1.36), encoded by WP_036207023.1.
- 3-Oxododecanoyl-CoA + H+ + Nicotinamide adenine dinucleotide phosphate - reduced <=> Nicotinamide adenine dinucleotide phosphate + (R)-3-Hydroxydodecanoyl-CoA in the cytosol. R  Hydroxyacyl CoANADP oxidoreductase, encoded by WP_036207023.1.
- 3-Oxodecanoyl-CoA + H+ + Nicotinamide adenine dinucleotide phosphate - reduced <=> Nicotinamide adenine dinucleotide phosphate + (R)-Hydroxydecanoyl-CoA in the cytosol. 3R  3 Hydroxyacyl CoANADP oxidoreductase (EC 1.1.1.36), encoded by WP_036207023.1.

Subsystem: PHAs Metabolism